Organism: Homo sapiens
Category: Metabolite Pathway / Metabolic

Description
(9E)-10-nitrooctadec-9-enoylcarnitine is an acylcarnitine. The general role of acylcarnitines is to transport acyl-groups, organic acids and fatty acids, from the cytoplasm into the mitochondria so that they can be broken down to produce energy. As part of this process, (9E)-10-nitrooctadec-9-enoic acid is first transported into the cell via the long-chain fatty acid transport protein 1 (FATP1). Once inside the cell it undergoes a reaction to form an acyl-CoA derivative called (9E)-10-nitrooctadec-9-enoyl-CoA. This reaction is facilitated by the long-chain fatty-acid CoA ligase 1 protein, which adds a CoA moiety to appropriate acyl groups. Many acyl-CoA groups will then further react with other zwitterionic compounds such as carnitine (to form acylcarnitines) and amino acids (to form acyl amides). The carnitine needed to form acylcarnitines inside the cell is transported into the cell by the organic cation/carnitine transporter 2. In forming an acylcarnitine derivative, (9E)-10-nitrooctadec-9-enoyl-CoA reacts with L-carnitine to form (9E)-10-nitrooctadec-9-enoylcarnitine. This reaction is catalyzed by carnitine O-palmitoyltransferase. This enzyme resides in the mitochondrial outer membrane. While this reaction takes place, the (9E)-10-nitrooctadec-9-enoylcarnitine is moved into the mitochondrial intermembrane space. Following the reaction, the newly synthesized acylcarnitine is transported into the mitochondrial matrix by a mitochondrial carnitine/acylcarnitine carrier protein found in the mitochondrial inner membrane. Once in the matrix, (9E)-10-nitrooctadec-9-enoylcarnitine can react with the carnitine O-palmitoyltransferase 2 enzyme found in the mitochondrial inner membrane to once again form (9E)-10-nitrooctadec-9-enoyl-CoA and L-carnitine. (9E)-10-nitrooctadec-9-enoyl-CoA then enters into the mitochondrial beta-oxidation pathway to form aceytl-CoA. Acetyl-CoA can go on to enter the TCA cycle, or it can react with L-carnitine to form L-acetylcarnitine in a reaction catalyzed by Carnitine O-acetyltransferase. This reaction can occur in both directions, and L-acetylcarnitine and CoA can react to form acetyl-CoA and L-carnitine in certain circumstances. Finally, acetyl-CoA in the cytosol can be catalyzed by acetyl-CoA carboxylase 1 to form malonyl-CoA, which inhibits the action of carnitine O-palmitoyltransferase 1, thereby preventing (9E)-10-nitrooctadec-9-enoylcarnitine from forming and thereby preventing it from being transported into the mitochondria.

Reactions among these elements
1. Malonyl-CoA => Acetyl-CoA + Carbon dioxide; catalyst: Malonyl-CoA decarboxylase, mitochondrial (MLYCD)
2. Acetyl-CoA + L-Carnitine <=> L-Acetylcarnitine + Coenzyme A; catalyst: Carnitine O-acetyltransferase (CRAT)
3. L-Acetylcarnitine + L-Carnitine => Acetyl-CoA + Coenzyme A; catalyst: Carnitine O-acetyltransferase (CRAT)
4. Acetyl-CoA => Malonyl-CoA; catalyst: Acetyl-CoA carboxylase 1 (ACACA)

Proteins
Carnitine O-palmitoyltransferase 1, liver isoform (CPT1A, P50416); Long-chain fatty acid transport protein 1 (SLC27A1, Q6PCB7); Mitochondrial carnitine/acylcarnitine carrier protein (SLC25A20, O43772); Long-chain-fatty-acid--CoA ligase 1 (ACSL1, P33121); Acetyl-CoA carboxylase 1 (ACACA, Q13085); Malonyl-CoA decarboxylase, mitochondrial (MLYCD, O95822); Carnitine O-palmitoyltransferase 2, mitochondrial (CPT2, P23786); Carnitine O-acetyltransferase (CRAT, P43155); Transporter

Genes in the diagram
SLC22A5

Compounds and other labels in the diagram
Acetyl-CoA; Adenosine monophosphate; Adenosine triphosphate; Biotin; Carbon dioxide; Coenzyme A; Fatty Acids; L-Acetylcarnitine; L-Carnitine; Magnesium; Malonyl-CoA; Manganese; Pyrophosphate

References
PMID 1607358, PMID 8584017, PMID 14702039, PMID 12189492, PMID 7892212

Pathway: Acylcarnitine (9E)-10-nitrooctadec-9-enoylcarnitine (SMP0123488, PW124944)